XMP biosynthesis via de novo pathway in Stutzerimonas zhaodongensis

Class: Purine metabolism. Proteins placed by automatic annotation (unreviewed entries).

Sub-pathway: XMP from IMP
Step 1 of 1: IMP dehydrogenase (EC 1.1.1.205). Genes: guaB (EA797_07315, A0A3M2I2T1)
  IMP + NAD(+) + H2O = XMP + NADH + H(+) [RHEA:11708]
